IMP biosynthesis via salvage pathway in Agromyces atrinae

Class: Purine metabolism. Proteins placed by automatic annotation (unreviewed entries).

Sub-pathway: IMP from hypoxanthine
Step 1 of 1: hypoxanthine phosphoribosyltransferase (EC 2.4.2.8). Genes: hpt (ESP50_16820, A0A4Q2M231)
  GMP + diphosphate = guanine + 5-phospho-alpha-D-ribose 1-diphosphate [RHEA:25424]
  IMP + diphosphate = hypoxanthine + 5-phospho-alpha-D-ribose 1-diphosphate [RHEA:17973]
